EMBL GEMs Clostridium autoethanogenum DSM 10061: Cell Envelope Biosynthesis
Organism: Clostridium autoethanogenum DSM 10061
102 reactions and 47 genes.
The model file names no subsystems; reactions are grouped by the subsystem or pathway that their identifiers have in BiGG, VMH, KEGG or MetaCyc, so a group may be only a fragment of its pathway.

- Acetoacetyl-ACP + H+ + Nicotinamide adenine dinucleotide phosphate - reduced <=> (3R)-3-Hydroxyacyl-[acyl-carrier protein] + Nicotinamide adenine dinucleotide phosphate in the cytosol. 3-oxoacyl-[acyl-carrier-protein] reductase (n-C4:0) (EC 1.1.1.100), encoded by WP_013240787.1 or WP_023161957.1 or WP_023162040.1 or WP_023162219.1.
- (3R)-3-Hydroxyacyl-[acyl-carrier protein] => But-2-enoyl-[acyl-carrier protein] + H2O in the cytosol. 3-hydroxyacyl-[acyl-carrier-protein] dehydratase (n-C4:0) (EC 4.2.1.58), encoded by WP_013240784.1.
- But-2-enoyl-[acyl-carrier protein] + H+ + Nicotinamide adenine dinucleotide - reduced => Butyryl-ACP (n-C4:0ACP) + Nicotinamide adenine dinucleotide in the cytosol. Enoyl-[acyl-carrier-protein] reductase (NADH) (n-C4:0) (EC 2.3.1.-), encoded by WP_013240789.1.
- Butyryl-ACP (n-C4:0ACP) + H+ + Malonyl-[acyl-carrier protein] => 3-Oxohexanoyl-[acyl-carrier protein] + Acyl carrier protein + CO2 in the cytosol. 3-oxoacyl-[acyl-carrier-protein] synthase (n-C6:0) (EC 2.3.1.86), encoded by WP_013240786.1.
- 3-Oxohexanoyl-[acyl-carrier protein] + H+ + Nicotinamide adenine dinucleotide phosphate - reduced <=> (R)-3-Hydroxyhexanoyl-[acyl-carrier protein] + Nicotinamide adenine dinucleotide phosphate in the cytosol. 3-oxoacyl-[acyl-carrier-protein] reductase (n-C6:0) (EC 2.3.1.86), encoded by WP_013240787.1 or WP_023161957.1 or WP_023162040.1 or WP_023162219.1.
- (R)-3-Hydroxyhexanoyl-[acyl-carrier protein] => H2O + Trans-Hex-2-enoyl-[acyl-carrier protein] in the cytosol. 3-hydroxyacyl-[acyl-carrier-protein] dehydratase (n-C6:0) (EC 4.2.1.59), encoded by WP_013240784.1.
- H+ + Nicotinamide adenine dinucleotide - reduced + Trans-Hex-2-enoyl-[acyl-carrier protein] => Hexanoyl-ACP (n-C6:0ACP) + Nicotinamide adenine dinucleotide in the cytosol. Enoyl-[acyl-carrier-protein] reductase (NADH) (n-C6:0) (EC 2.3.1.-), encoded by WP_013240789.1.
- H+ + Hexanoyl-ACP (n-C6:0ACP) + Malonyl-[acyl-carrier protein] => 3-Oxooctanoyl-[acyl-carrier protein] + Acyl carrier protein + CO2 in the cytosol. 3-oxoacyl-[acyl-carrier-protein] synthase (n-C8:0) (EC 2.3.1.86), encoded by WP_013240786.1.
- 3-Oxooctanoyl-[acyl-carrier protein] + H+ + Nicotinamide adenine dinucleotide phosphate - reduced <=> (R)-3-Hydroxyoctanoyl-[acyl-carrier protein] + Nicotinamide adenine dinucleotide phosphate in the cytosol. 3-oxoacyl-[acyl-carrier-protein] reductase (n-C8:0) (EC 2.3.1.86), encoded by WP_013240787.1 or WP_023161957.1 or WP_023162040.1 or WP_023162219.1.
- (R)-3-Hydroxyoctanoyl-[acyl-carrier protein] => H2O + Trans-Oct-2-enoyl-[acyl-carrier protein] in the cytosol. 3-hydroxyacyl-[acyl-carrier-protein] dehydratase (n-C8:0) (EC 4.2.1.59), encoded by WP_013240784.1.
- H+ + Nicotinamide adenine dinucleotide - reduced + Trans-Oct-2-enoyl-[acyl-carrier protein] => Nicotinamide adenine dinucleotide + Octanoyl-ACP (n-C8:0ACP) in the cytosol. Enoyl-[acyl-carrier-protein] reductase (NADH) (n-C8:0) (EC 2.3.1.-), encoded by WP_013240789.1.
- H+ + Malonyl-[acyl-carrier protein] + Octanoyl-ACP (n-C8:0ACP) => 3-Oxodecanoyl-[acyl-carrier protein] + Acyl carrier protein + CO2 in the cytosol. 3-oxoacyl-[acyl-carrier-protein] synthase (n-C10:0) (EC 2.3.1.86), encoded by WP_013240786.1.
- 3-Oxodecanoyl-[acyl-carrier protein] + H+ + Nicotinamide adenine dinucleotide phosphate - reduced <=> (R)-3-Hydroxydecanoyl-[acyl-carrier protein] + Nicotinamide adenine dinucleotide phosphate in the cytosol. 3-oxoacyl-[acyl-carrier-protein] reductase (n-C10:0) (EC 2.3.1.86), encoded by WP_013240787.1 or WP_023161957.1 or WP_023162040.1 or WP_023162219.1.
- (R)-3-Hydroxydecanoyl-[acyl-carrier protein] => H2O + Trans-Dec-2-enoyl-[acyl-carrier protein] in the cytosol. 3-hydroxyacyl-[acyl-carrier-protein] dehydratase (n-C10:0) (EC 4.2.1.59), encoded by WP_013240784.1.
- H+ + Nicotinamide adenine dinucleotide - reduced + Trans-Dec-2-enoyl-[acyl-carrier protein] => Decanoyl-ACP (n-C10:0ACP) + Nicotinamide adenine dinucleotide in the cytosol. Enoyl-[acyl-carrier-protein] reductase (NADH) (n-C10:0) (EC 2.3.1.-), encoded by WP_013240789.1.
- Decanoyl-ACP (n-C10:0ACP) + H+ + Malonyl-[acyl-carrier protein] => 3-Oxododecanoyl-[acyl-carrier protein] + Acyl carrier protein + CO2 in the cytosol. 3-oxoacyl-[acyl-carrier-protein] synthase (n-C12:0) (EC 2.3.1.86), encoded by WP_013240786.1.
- 3-Oxododecanoyl-[acyl-carrier protein] + H+ + Nicotinamide adenine dinucleotide phosphate - reduced <=> (R)-3-Hydroxydodecanoyl-[acyl-carrier protein] + Nicotinamide adenine dinucleotide phosphate in the cytosol. 3-oxoacyl-[acyl-carrier-protein] reductase (n-C12:0) (EC 2.3.1.86), encoded by WP_013240787.1 or WP_023161957.1 or WP_023162040.1 or WP_023162219.1.
- (R)-3-Hydroxydodecanoyl-[acyl-carrier protein] => H2O + Trans-Dodec-2-enoyl-[acyl-carrier protein] in the cytosol. 3-hydroxyacyl-[acyl-carrier-protein] dehydratase (n-C12:0) (EC 4.2.1.59), encoded by WP_013240784.1.
- H+ + Nicotinamide adenine dinucleotide - reduced + Trans-Dodec-2-enoyl-[acyl-carrier protein] => Dodecanoyl-ACP (n-C12:0ACP) + Nicotinamide adenine dinucleotide in the cytosol. Enoyl-[acyl-carrier-protein] reductase (NADH) (n-C12:0) (EC 2.3.1.-), encoded by WP_013240789.1.
- Dodecanoyl-ACP (n-C12:0ACP) + H+ + Malonyl-[acyl-carrier protein] => 3-Oxotetradecanoyl-[acyl-carrier protein] + Acyl carrier protein + CO2 in the cytosol. 3-oxoacyl-[acyl-carrier-protein] synthase (n-C14:0) (EC 2.3.1.86), encoded by WP_013240786.1.
- 3-Oxotetradecanoyl-[acyl-carrier protein] + H+ + Nicotinamide adenine dinucleotide phosphate - reduced <=> (R)-3-Hydroxytetradecanoyl-[acyl-carrier protein] + Nicotinamide adenine dinucleotide phosphate in the cytosol. 3-oxoacyl-[acyl-carrier-protein] reductase (n-C14:0) (EC 2.3.1.86), encoded by WP_013240787.1 or WP_023161957.1 or WP_023162040.1 or WP_023162219.1.
- (R)-3-Hydroxytetradecanoyl-[acyl-carrier protein] => H2O + Trans-Tetradec-2-enoyl-[acyl-carrier protein] in the cytosol. 3-hydroxyacyl-[acyl-carrier-protein] dehydratase (n-C14:0) (EC 4.2.1.59), encoded by WP_013240784.1.
- H+ + Nicotinamide adenine dinucleotide - reduced + Trans-Tetradec-2-enoyl-[acyl-carrier protein] => Myristoyl-ACP (n-C14:0ACP) + Nicotinamide adenine dinucleotide in the cytosol. Enoyl-[acyl-carrier-protein] reductase (NADH) (n-C14:0) (EC 2.3.1.-), encoded by WP_013240789.1.
- H+ + Malonyl-[acyl-carrier protein] + Myristoyl-ACP (n-C14:0ACP) => 3-Oxohexadecanoyl-[acyl-carrier protein] + Acyl carrier protein + CO2 in the cytosol. 3-oxoacyl-[acyl-carrier-protein] synthase (n-C16:0) (EC 2.3.1.86), encoded by WP_013240786.1.
- 3-Oxohexadecanoyl-[acyl-carrier protein] + H+ + Nicotinamide adenine dinucleotide phosphate - reduced <=> R-3-hydroxypalmitoyl-[acyl-carrier protein] + Nicotinamide adenine dinucleotide phosphate in the cytosol. 3-oxoacyl-[acyl-carrier-protein] reductase (n-C16:0) (EC 2.3.1.86), encoded by WP_013240787.1 or WP_023161957.1 or WP_023162040.1 or WP_023162219.1.
- R-3-hydroxypalmitoyl-[acyl-carrier protein] => H2O + Trans-Hexadec-2-enoyl-[acyl-carrier protein] in the cytosol. 3-hydroxyacyl-[acyl-carrier-protein] dehydratase (n-C16:0) (EC 4.2.1.59), encoded by WP_013240784.1.
- H+ + Nicotinamide adenine dinucleotide - reduced + Trans-Hexadec-2-enoyl-[acyl-carrier protein] => Nicotinamide adenine dinucleotide + Palmitoyl-ACP (n-C16:0ACP) in the cytosol. Enoyl-[acyl-carrier-protein] reductase (NADH) (n-C16:0) (EC 1.3.1.9), encoded by WP_013240789.1.
- H+ + Malonyl-[acyl-carrier protein] + Palmitoyl-ACP (n-C16:0ACP) => 3-Oxooctadecanoyl-[acyl-carrier protein] + Acyl carrier protein + CO2 in the cytosol. 3-oxoacyl-[acyl-carrier-protein] synthase (n-C18:0) (EC 2.3.1.41), encoded by WP_013240786.1.
- 3-Oxooctadecanoyl-[acyl-carrier protein] + H+ + Nicotinamide adenine dinucleotide phosphate - reduced <=> (R)-3-Hydroxyoctadecanoyl-[acyl-carrier protein] + Nicotinamide adenine dinucleotide phosphate in the cytosol. 3-oxoacyl-[acyl-carrier-protein] reductase (n-C18:0) (EC 1.1.1.100), encoded by WP_013240787.1 or WP_023161957.1 or WP_023162040.1 or WP_023162219.1.
- (R)-3-Hydroxyoctadecanoyl-[acyl-carrier protein] => H2O + Trans-octadec-2-enoyl-[acyl-carrier protein] in the cytosol. 3-hydroxyacyl-[acyl-carrier-protein] dehydratase (n-C18:0) (EC 4.2.1.61), encoded by WP_013240784.1.
- H+ + Nicotinamide adenine dinucleotide - reduced + Trans-octadec-2-enoyl-[acyl-carrier protein] => Nicotinamide adenine dinucleotide + Octadecanoyl-ACP (n-C18:0ACP) in the cytosol. Enoyl-[acyl-carrier-protein] reductase (NADH) (n-C18:0) (EC 1.3.1.9), encoded by WP_013240789.1.
- Acyl carrier protein + ATP + Tetradecanoate (n-C14:0) => AMP + Myristoyl-ACP (n-C14:0ACP) + Diphosphate in the cytosol. Acyl-[acyl-carrier-protein] synthetase (n-C14:0) (EC 6.2.1.20), no gene assigned.
- Acyl carrier protein + ATP + Hexadecanoate (n-C16:0) => AMP + Palmitoyl-ACP (n-C16:0ACP) + Diphosphate in the cytosol. Acyl-[acyl-carrier-protein] synthetase  (n-C16:0) (EC 6.2.1.20), no gene assigned.
- Acyl carrier protein + ATP + Hexadecenoate (n-C16:1) => AMP + Cis-hexadec-9-enoyl-[acyl-carrier protein] (n-C16:1) + Diphosphate in the cytosol. Acyl-[acyl-carrier-protein] synthetase  (n-C16:1), no gene assigned.
- H+ + Cis-hexadec-9-enoyl-[acyl-carrier protein] (n-C16:1) + Malonyl-[acyl-carrier protein] => 3-oxo-cis-vacc-11-enoyl-[acyl-carrier protein] + Acyl carrier protein + CO2 in the cytosol. 3-oxoacyl-[acyl-carrier-protein] synthase (n-C18:1) (EC 2.3.1.179), encoded by WP_013240786.1.
- 3-oxo-cis-vacc-11-enoyl-[acyl-carrier protein] + H+ + Nicotinamide adenine dinucleotide phosphate - reduced => (R)-3-hydroxy-cis-vacc-11-enoyl-[acyl-carrier protein] + Nicotinamide adenine dinucleotide phosphate in the cytosol. 3-oxoacyl-[acyl-carrier-protein] reductase (n-C18:1) (EC 1.1.1.100), encoded by WP_013240787.1 or WP_023161957.1 or WP_023162040.1 or WP_023162219.1.
- (R)-3-hydroxy-cis-vacc-11-enoyl-[acyl-carrier protein] => H2O + Trans-3-cis-11-vacceoyl-[acyl-carrier protein] in the cytosol. 3-hydroxyacyl-[acyl-carrier-protein] dehydratase (n-C18:1) (EC 4.2.1.61), encoded by WP_013240784.1.
- H+ + Nicotinamide adenine dinucleotide - reduced + Trans-3-cis-11-vacceoyl-[acyl-carrier protein] => Nicotinamide adenine dinucleotide + Cis-octadec-11-enoyl-[acyl-carrier protein] (n-C18:1) in the cytosol. Enoyl-[acyl-carrier-protein] reductase (NADH) (n-C18:1) (EC 1.3.1.9), encoded by WP_013240789.1.
- Acyl carrier protein + ATP + Octadecenoate (n-C18:1) => AMP + Cis-octadec-11-enoyl-[acyl-carrier protein] (n-C18:1) + Diphosphate in the cytosol. Acyl-[acyl-carrier-protein] synthetase  (n-C18:1), no gene assigned.
- Acyl carrier protein + ATP + Octadecanoate (n-C18:0) => AMP + Octadecanoyl-ACP (n-C18:0ACP) + Diphosphate in the cytosol. Acyl-[acyl-carrier-protein] synthetase  (n-C18:0) (EC 6.2.1.20), no gene assigned.
- Acyl carrier protein + ATP + Dodecanoate (n-C12:0) => AMP + Dodecanoyl-ACP (n-C12:0ACP) + Diphosphate in the cytosol. Acyl-[acyl-carrier-protein] synthetase  (n-C12:0) (EC 6.2.1.), no gene assigned.
- Trans-Dec-2-enoyl-[acyl-carrier protein] <=> Cis-dec-3-enoyl-[acyl-carrier protein] (n-C10:1) in the cytosol. Trans-2-decenoyl-ACP isomerase, no gene assigned.
- Cis-dec-3-enoyl-[acyl-carrier protein] (n-C10:1) + H+ + Malonyl-[acyl-carrier protein] => 3-oxo-cis-dodec-5-enoyl-[acyl-carrier protein] + Acyl carrier protein + CO2 in the cytosol. 3-oxoacyl-[acyl-carrier-protein] synthase (n-C12:1) (EC 2.3.1.41), encoded by WP_013240786.1.
- 3-oxo-cis-dodec-5-enoyl-[acyl-carrier protein] + H+ + Nicotinamide adenine dinucleotide phosphate - reduced => (R)-3-hydroxy-cis-dodec-5-enoyl-[acyl-carrier protein] + Nicotinamide adenine dinucleotide phosphate in the cytosol. 3-oxoacyl-[acyl-carrier-protein] reductase (n-C12:1) (EC 1.1.1.100), encoded by WP_013240787.1 or WP_023161957.1 or WP_023162040.1 or WP_023162219.1.
- (R)-3-hydroxy-cis-dodec-5-enoyl-[acyl-carrier protein] => H2O + Trans-3-cis-5-dodecenoyl-[acyl-carrier protein] in the cytosol. 3-hydroxyacyl-[acyl-carrier-protein] dehydratase (n-C12:1) (EC 4.2.1.61), encoded by WP_013240784.1.
- H+ + Nicotinamide adenine dinucleotide - reduced + Trans-3-cis-5-dodecenoyl-[acyl-carrier protein] => Cis-dodec-5-enoyl-[acyl-carrier protein] (n-C12:1) + Nicotinamide adenine dinucleotide in the cytosol. Enoyl-[acyl-carrier-protein] reductase (NADH) (n-C12:1) (EC 1.3.1.9), encoded by WP_013240789.1.
- Cis-dodec-5-enoyl-[acyl-carrier protein] (n-C12:1) + H+ + Malonyl-[acyl-carrier protein] => 3-oxo-cis-myristol-7-eoyl-[acyl-carrier protein] + Acyl carrier protein + CO2 in the cytosol. 3-oxoacyl-[acyl-carrier-protein] synthase (n-C14:1) (EC 2.3.1.41), encoded by WP_013240786.1.
- 3-oxo-cis-myristol-7-eoyl-[acyl-carrier protein] + H+ + Nicotinamide adenine dinucleotide phosphate - reduced => (R)-3-hydroxy-cis-myristol-7-eoyl-[acyl-carrier protein] + Nicotinamide adenine dinucleotide phosphate in the cytosol. 3-oxoacyl-[acyl-carrier-protein] reductase (n-C14:1) (EC 1.1.1.100), encoded by WP_013240787.1 or WP_023161957.1 or WP_023162040.1 or WP_023162219.1.
- (R)-3-hydroxy-cis-myristol-7-eoyl-[acyl-carrier protein] => H2O + Trans-3-cis-7-myristoleoyl-[acyl-carrier protein] in the cytosol. 3-hydroxyacyl-[acyl-carrier-protein] dehydratase (n-C14:1) (EC 4.2.1.61), encoded by WP_013240784.1.
- H+ + Nicotinamide adenine dinucleotide - reduced + Trans-3-cis-7-myristoleoyl-[acyl-carrier protein] => Nicotinamide adenine dinucleotide + Cis-tetradec-7-enoyl-[acyl-carrier protein] (n-C14:1) in the cytosol. Enoyl-[acyl-carrier-protein] reductase (NADH) (n-C14:1) (EC 1.3.1.9), encoded by WP_013240789.1.
- H+ + Malonyl-[acyl-carrier protein] + Cis-tetradec-7-enoyl-[acyl-carrier protein] (n-C14:1) => 3-oxo-cis-palm-9-eoyl-[acyl-carrier protein] + Acyl carrier protein + CO2 in the cytosol. 3-oxoacyl-[acyl-carrier-protein] synthase (n-C16:1) (EC 2.3.1.41), encoded by WP_013240786.1.
- 3-oxo-cis-palm-9-eoyl-[acyl-carrier protein] + H+ + Nicotinamide adenine dinucleotide phosphate - reduced => (R)-3-hydroxy-cis-palm-9-eoyl-[acyl-carrier protein] + Nicotinamide adenine dinucleotide phosphate in the cytosol. 3-oxoacyl-[acyl-carrier-protein] reductase (n-C16:1) (EC 1.1.1.100), encoded by WP_013240787.1 or WP_023161957.1 or WP_023162040.1 or WP_023162219.1.
- (R)-3-hydroxy-cis-palm-9-eoyl-[acyl-carrier protein] => H2O + Trans-3-cis-9-palmitoleoyl-[acyl-carrier protein] in the cytosol. 3-hydroxyacyl-[acyl-carrier-protein] dehydratase (n-C16:1) (EC 4.2.1.61), encoded by WP_013240784.1.
- H+ + Nicotinamide adenine dinucleotide - reduced + Trans-3-cis-9-palmitoleoyl-[acyl-carrier protein] => Cis-hexadec-9-enoyl-[acyl-carrier protein] (n-C16:1) + Nicotinamide adenine dinucleotide in the cytosol. Enoyl-[acyl-carrier-protein] reductase (NADH) (n-C16:1) (EC 1.3.1.9), encoded by WP_013240789.1.
- H2O + Octanoyl-ACP (n-C8:0ACP) => Acyl carrier protein + H+ + Octanoate (n-C8:0) in the cytosol. Fatty-acyl-ACP hydrolase (EC 3.1.2.21), no gene assigned.
- 2 D-Alanine + ATP <=> ADP + D-Alanyl-D-alanine + H+ + Phosphate in the cytosol. D-alanine-D-alanine ligase (reversible) (EC 6.3.2.4), encoded by WP_013239841.1 or WP_023163033.1.
- D-Alanyl-D-alanine + ATP + UDP-N-acetylmuramoyl-L-alanyl-D-gamma-glutamyl-meso-2,6-diaminopimelate => ADP + H+ + Phosphate + UDP-N-acetylmuramoyl-L-alanyl-D-glutamyl-meso-2,6-diaminopimeloyl-D-alanyl-D-alanine in the cytosol. UDP-N-acetylmuramoyl-L-alanyl-D-glutamyl-meso-2,6-diaminopimeloyl-D-alanyl-D-alanine synthetase (EC 6.3.2.10), encoded by WP_013237723.1.
- Undecaprenyl phosphate + UDP-N-acetylmuramoyl-L-alanyl-D-glutamyl-meso-2,6-diaminopimeloyl-D-alanyl-D-alanine => Undecaprenyl-diphospho-N-acetylmuramoyl-L-alanyl-D-glutamyl-meso-2,6-diaminopimeloyl-D-alanyl-D-alanine + UMP in the cytosol. Phospho-N-acetylmuramoyl-pentapeptide-transferase (meso-2,6-diaminopimelate) (EC 2.7.8.13), encoded by WP_029170094.1.
- UDP-N-acetyl-D-glucosamine + Undecaprenyl-diphospho-N-acetylmuramoyl-L-alanyl-D-glutamyl-meso-2,6-diaminopimeloyl-D-alanyl-D-alanine => H+ + Undecaprenyl-diphospho-N-acetylmuramoyl-(N-acetylglucosamine)-L-ala-D-glu-meso-2,6-diaminopimeloyl-D-ala-D-ala + UDP in the cytosol. UDP-N-acetylglucosamine-N-acetylmuramyl-(pentapeptide)pyrophosphoryl-undecaprenol N-acetylglucosamine transferase (EC 2.4.1.227), encoded by WP_013237598.1.
- Undecaprenyl-diphospho-N-acetylmuramoyl-(N-acetylglucosamine)-L-ala-D-glu-meso-2,6-diaminopimeloyl-D-ala-D-ala [cytosol] <=> Undecaprenyl-diphospho-N-acetylmuramoyl-(N-acetylglucosamine)-L-ala-D-glu-meso-2,6-diaminopimeloyl-D-ala-D-ala [extracellular space]. PBP substrate translocator, encoded by WP_023163034.1.
- Two linked disacharide pentapeptide murein units (uncrosslinked, middle of chain) + Undecaprenyl-diphospho-N-acetylmuramoyl-(N-acetylglucosamine)-L-ala-D-glu-meso-2,6-diaminopimeloyl-D-ala-D-ala => H+ + Three linked disacharide pentapeptide murein units (uncrosslinked, middle of chain) + Undecaprenyl diphosphate in the extracellular space. Murein polymerizing transglycosylase 2 (three linked units), encoded by WP_013240022.1.
- Three linked disacharide pentapeptide murein units (uncrosslinked, middle of chain) => 2 D-Alanine + Three disacharide linked murein units (pentapeptide crosslinked tetrapeptide (A2pm->D-ala) tetrapeptide corsslinked tetrapeptide (A2pm->D-ala)) (middle of chain) in the extracellular space. Murein crosslinking transpeptidase 1A:(A2pm->D-ala) (periplasm), encoded by WP_013240022.1 or WP_023162868.1.
- H2O + Three disacharide linked murein units (pentapeptide crosslinked tetrapeptide (A2pm->D-ala) tetrapeptide corsslinked tetrapeptide (A2pm->D-ala)) (middle of chain) => D-Alanine + Three disacharide linked murein units (tetrapeptide crosslinked tetrapeptide (A2pm->D-ala) & tetrapeptide corsslinked tetrapeptide (A2pm->D-ala)) (middle of chain) in the extracellular space. Murein D,D-carboxypeptidase (murein5px4px4p) (periplasm) (EC 3.4.16.4), encoded by WP_013237798.1 or WP_029170125.1.
- H2O + Undecaprenyl diphosphate => H+ + Phosphate + Undecaprenyl phosphate in the extracellular space. Undecaprenyl-diphosphatase (periplasm), encoded by WP_013237304.1.
- 2 Undecaprenyl-diphospho-N-acetylmuramoyl-(N-acetylglucosamine)-L-ala-D-glu-meso-2,6-diaminopimeloyl-D-ala-D-ala => 2 H+ + Two linked disacharide pentapeptide murein units (uncrosslinked, middle of chain) + 2 Undecaprenyl diphosphate in the extracellular space. Murein polymerizing transglycosylase, encoded by WP_013240022.1.
- Two linked disacharide pentapeptide murein units (uncrosslinked, middle of chain) => D-Alanine + Two disacharide linked murein units, pentapeptide crosslinked tetrapeptide (A2pm->D-ala) (middle of chain) in the extracellular space. Murein crosslinking transpeptidase 1A:(A2pm->D-ala) (periplasm), encoded by WP_013240022.1 or WP_023162868.1.
- H2O + Two disacharide linked murein units, pentapeptide crosslinked tetrapeptide (A2pm->D-ala) (middle of chain) => D-Alanine + Two disacharide linked murein units, tetrapeptide corsslinked tetrapeptide (A2pm->D-ala) (middle of chain) in the extracellular space. Murein D,D-carboxypeptidase (murein5px4p) (periplasm) (EC 3.4.16.4), encoded by WP_013237798.1 or WP_029170125.1.
- Two linked disacharide pentapeptide murein units (uncrosslinked, middle of chain) => D-Alanyl-D-alanine + Two disacharide linked murein units, pentapeptide corsslinked tripeptide (A2pm->A2pm) (middle of chain) in the extracellular space. Murein crosslinking transpeptidase 1B:(A2pm->A2pm) (periplasm), encoded by WP_013240022.1.
- H2O + Two linked disacharide pentapeptide murein units (uncrosslinked, middle of chain) => D-Alanine + Two linked disacharide pentapeptide and tetrapeptide murein units (uncrosslinked, middle of chain) in the extracellular space. Murein D,D-carboxypeptidase (murein5p5p) (periplasm) (EC 3.4.16.4), encoded by WP_013237798.1 or WP_029170125.1.
- H2O + Two linked disacharide pentapeptide and tetrapeptide murein units (uncrosslinked, middle of chain) => D-Alanine + Two linked disacharide tetrapeptide murein units (uncrosslinked, middle of chain) in the extracellular space. Murein D,D-carboxypeptidase (murein5p4p) (periplasm) (EC 3.4.16.4), encoded by WP_013237798.1 or WP_029170125.1.
- H2O + Tetradecanoyl-CoA (n-C14:0CoA) => Coenzyme A + H+ + Tetradecanoate (n-C14:0) in the cytosol. Fatty-acid-CoA thioesterase (tetradecanoate) (EC 3.1.2.2), no gene assigned.
- H2O + Palmitoyl-CoA (n-C16:0CoA) => Coenzyme A + H+ + Hexadecanoate (n-C16:0) in the cytosol. Fatty-acid-CoA thioesterase (hexadecanoate) (EC 3.1.2.22), no gene assigned.
- H2O + Stearoyl-CoA (n-C18:0CoA) => Coenzyme A + H+ + Octadecanoate (n-C18:0) in the cytosol. Fatty-acid-CoA thioesterase (octadecanoate) (EC 3.1.2.2), no gene assigned.
- ATP [cytosol] + Coenzyme A [cytosol] + H+ [periplasm] + Tetradecenoate (n-C14:1) [periplasm] => AMP [cytosol] + H+ [cytosol] + Diphosphate [cytosol] + Tetradecenoyl-CoA (n-C14:1CoA) [cytosol]. Fatty-acid-CoA ligase (tetradecenoate transport via vectoral Co-A coupling), no gene assigned.
- H2O + Tetradecenoyl-CoA (n-C14:1CoA) => Coenzyme A + H+ + Tetradecenoate (n-C14:1) in the cytosol. Fatty-acid-CoA thioesterase (tetradecenoate), no gene assigned.
- ATP [cytosol] + Coenzyme A [cytosol] + H+ [periplasm] + Hexadecenoate (n-C16:1) [periplasm] => AMP [cytosol] + H+ [cytosol] + Hexadecenoyl-CoA (n-C16:1CoA) [cytosol] + Diphosphate [cytosol]. Fatty-acid-CoA ligase (hexadecenoate transport via vectoral Co-A coupling), no gene assigned.
- H2O + Hexadecenoyl-CoA (n-C16:1CoA) => Coenzyme A + H+ + Hexadecenoate (n-C16:1) in the cytosol. Fatty-acid-CoA thioesterase (hexadecenoate), no gene assigned.
- Acetyl-CoA + D-Glucosamine 1-phosphate => N-Acetyl-D-glucosamine 1-phosphate + Coenzyme A + H+ in the cytosol. Glucosamine-1-phosphate N-acetyltransferase (EC 2.3.1.157), encoded by WP_023162489.1.
- N-Acetyl-D-glucosamine 1-phosphate + H+ + UTP => Diphosphate + UDP-N-acetyl-D-glucosamine in the cytosol. UDP-N-acetylglucosamine diphosphorylase (EC 2.7.7.23), encoded by WP_023162489.1.
- Phosphoenolpyruvate + UDP-N-acetyl-D-glucosamine => Phosphate + UDP-N-acetyl-3-O-(1-carboxyvinyl)-D-glucosamine in the cytosol. UDP-N-acetylglucosamine 1-carboxyvinyltransferase (EC 2.5.1.7), encoded by WP_013236936.1 or WP_013240769.1.
- H+ + Nicotinamide adenine dinucleotide phosphate - reduced + UDP-N-acetyl-3-O-(1-carboxyvinyl)-D-glucosamine => Nicotinamide adenine dinucleotide phosphate + UDP-N-acetylmuramate in the cytosol. UDP-N-acetylenolpyruvoylglucosamine reductase (EC 1.3.1.98), encoded by WP_013237002.1.
- L-Alanine + ATP + UDP-N-acetylmuramate => ADP + H+ + Phosphate + UDP-N-acetylmuramoyl-L-alanine in the cytosol. UDP-N-acetylmuramoyl-L-alanine synthetase (EC 6.3.2.8), encoded by WP_013240753.1.
- ATP + D-Glutamate + UDP-N-acetylmuramoyl-L-alanine => ADP + H+ + Phosphate + UDP-N-acetylmuramoyl-L-alanyl-D-glutamate in the cytosol. UDP-N-acetylmuramoyl-L-alanyl-D-glutamate synthetase (EC 6.3.2.9), encoded by WP_013240723.1.
- Meso-2,6-Diaminoheptanedioate + ATP + UDP-N-acetylmuramoyl-L-alanyl-D-glutamate => ADP + H+ + Phosphate + UDP-N-acetylmuramoyl-L-alanyl-D-gamma-glutamyl-meso-2,6-diaminopimelate in the cytosol. UDP-N-acetylmuramoyl-L-alanyl-D-glutamyl-meso-2,6-diaminopimelate synthetase (EC 6.3.2.13), encoded by WP_013237722.1 or WP_035788058.1.
- CTP + D-Glucose 1-phosphate + H+ <=> Diphosphate + CDP-glucose in the cytosol. Alpha-D-glucose cytidylyltransferase (EC 2.7.7.33), no gene assigned.
- CDP-glucose => H2O + CDP-4-dehydro-6-deoxy-D-glucose in the cytosol. CDP glucose 4 6 dehydratase (EC 4.2.1.45), no gene assigned.
- H+ + Nicotinamide adenine dinucleotide - reduced + CDP-4-dehydro-6-deoxy-D-glucose => H2O + Nicotinamide adenine dinucleotide + CDP-4-dehydro-3-6-dideoxy-D-glucose in the cytosol. CDP 4 dehydro 6 deoxyglucose reductase, no gene assigned.
- H+ + Nicotinamide adenine dinucleotide - reduced + CDP-4-dehydro-3-6-dideoxy-D-glucose => Nicotinamide adenine dinucleotide + CDP-abequose in the cytosol. CDP abequose synthase, no gene assigned.
- DTTP + D-Glucose 1-phosphate + H+ => DTDPglucose + Diphosphate in the cytosol. Glucose-1-phosphate thymidylyltransferase (EC 2.7.7.24), encoded by WP_023162736.1 or WP_023162753.1.
- DTDPglucose => DTDP-4-dehydro-6-deoxy-D-glucose + H2O in the cytosol. DTDPglucose 4,6-dehydratase (EC 4.2.1.46), encoded by WP_023162735.1 or WP_023162752.1 or WP_029170100.1.
- DTDP-4-dehydro-6-deoxy-D-glucose => DTDP-4-dehydro-6-deoxy-L-mannose in the cytosol. DTDP-4-dehydrorhamnose 3,5-epimerase (EC 5.1.3.13), encoded by WP_029170085.1 or WP_029170151.1.
- DTDP-4-dehydro-6-deoxy-L-mannose + H+ + Nicotinamide adenine dinucleotide phosphate - reduced => DTDP-L-rhamnose + Nicotinamide adenine dinucleotide phosphate in the cytosol. DTDP-4-dehydrorhamnose reductase (EC 1.1.1.133), encoded by WP_023162737.1 or WP_023162754.1.
- D-Glucose 1-phosphate + H+ + UTP => Diphosphate + UDPglucose in the cytosol. UTP-glucose-1-phosphate uridylyltransferase (irreversible) (EC 2.7.7.9), encoded by WP_013240047.1 or WP_023162668.1.
- H2O + 2 Nicotinamide adenine dinucleotide + UDPglucose => 3 H+ + 2 Nicotinamide adenine dinucleotide - reduced + UDP-D-glucuronate in the cytosol. UDPglucose 6-dehydrogenase (EC 1.1.1.22), encoded by WP_023162188.1 or WP_023163514.1.
- D-Fructose 6-phosphate + L-Glutamine => D-Glucosamine 6-phosphate + L-Glutamate in the cytosol. Glutamine-fructose-6-phosphate transaminase (EC 2.6.1.16), encoded by WP_013240631.1.
- D-Glucosamine 1-phosphate <=> D-Glucosamine 6-phosphate in the cytosol. Phosphoglucosamine mutase (EC 5.4.2.10), encoded by WP_013240633.1.
- D-Glutamate <=> L-Glutamate in the cytosol. Glutamate racemase (EC 5.1.1.3), encoded by WP_013240765.1.
- H2O + Two linked disacharide pentapeptide and tripeptide murein units (uncrosslinked, middle of chain) => D-Alanine + Two linked disacharide tetrapeptide and tripeptide murein units (uncrosslinked, middle of chain) in the extracellular space. Murein D,D-carboxypeptidase (murein5p3p) (periplasm) (EC 3.4.16.4), encoded by WP_013237798.1 or WP_029170125.1.
- Acetyl-CoA + Undecaprenyl diphosphate galactose-rhamnose-mannose-abequose => Coenzyme A + Undecaprenyl diphosphate galactose-rhamnose-mannose-abequose-acetyl in the cytosol. O-antigen Acetyl-Transferase, no gene assigned.
- H2O + Undecaprenyl diphosphate => H+ + Phosphate + Undecaprenyl phosphate in the cytosol. Undecaprenyl-diphosphatase, encoded by WP_013237304.1 or WP_013239854.1 or WP_023163337.1.
- GDP-D-mannose + H2O => GMP + 2 H+ + D-Mannose 1-phosphate in the cytosol. GDP-mannose phyrophosphatase (EC 3.6.1.21), no gene assigned.
- GDP + H+ + D-Mannose 1-phosphate => GDP-D-mannose + Phosphate in the cytosol. Mannose-1-phosphate guanylyltransferase (GDP) (EC 2.7.7.22), encoded by WP_013236883.1 or WP_013239302.1 or WP_023162734.1.